Fatty acid and lipid metabolism

Organism: Pistacia vera
Source: Plant Reactome R-PVE-3906998; GO: lipid metabolic process (GO:0006629)

Inferred computationally, by protein orthology, from the curated rice pathway; names of forms and residue numbers follow that pathway's proteins.

Parent pathway: Metabolism and regulation
Contains the pathways:
- Choline biosynthesis I (followed by: Choline biosynthesis III)
- Choline biosynthesis III
- Acyl-CoA synthetase pathway
- Cholesterol biosynthesis I
- Cholesterol biosynthesis II (via 24,25-dihydrolanosterol)
- Cholesterol biosynthesis III (via desmosterol)
- Glycolipid desaturation
- Lipid-A-precursor biosynthesis
- Cardiolipin biosynthesis
- Phospholipid biosynthesis I
- Sphingolipid metabolism

Genes (sub-pathways included) (62): EVM0000532, EVM0001910, EVM0004685, EVM0010042, EVM0012708, EVM0012744, EVM0019669, EVM0022552, EVM0024292, LOC116105722, LOC116106175, LOC116107848, LOC116107958, LOC116108000, LOC116108680, LOC116109295, LOC116109641, LOC116110560, LOC116110619, LOC116110675, LOC116111279, LOC116111898, LOC116112039, LOC116115055, LOC116115099, LOC116115152, LOC116116431, LOC116118499, LOC116119050, LOC116119701, LOC116120292, LOC116120795, LOC116121397, LOC116121787, LOC116122546, LOC116123258, LOC116123436, LOC116123912, LOC116123945, LOC116124682, LOC116125481, LOC116125738, LOC116130012, LOC116130072, LOC116131298, LOC116132159, LOC116132865, LOC116132951, LOC116134041, LOC116134336, LOC116135029, LOC116136611, LOC116137646, LOC116139697, LOC116139718, LOC116140060, LOC116140453, LOC116140883, LOC116141363, LOC116141997, LOC116143366, LOC116144547